Gut microbiome atlas model msp_1519, a genome-scale metabolic model of unclassified Flavonifractor (metagenomic species pangenome msp_1519): subsystems with one or two reactions
The model file names no subsystems; reactions are grouped by the subsystem or pathway that their identifiers have in BiGG, VMH, KEGG or MetaCyc, so a group may be only a fragment of its pathway.

(aminomethyl)phosphonate degradation
- H2O + PPi -> 2 Phosphate + 2 H+ in the cytosol. Pyrophosphate phosphohydrolase (EC 3.6.1.1), no gene assigned.

pyruvate fermentation to acetate and lactate I
- NAD + CoA + Pyruvate -> NADH + CO2 + Acetyl-CoA in the cytosol. pyruvate:NAD+ 2-oxidoreductase (CoA-acetylating) (EC 1.2.4.1, 1.8.1.4, 2.3.1.12, 1.2.1.51), no gene assigned.

superoxide radicals degradation
- 2 O2- -> O2 + H2O2 in the cytosol. Superoxide:superoxide oxidoreductase (EC 1.15.1.1), no gene assigned.

D-Alanine metabolism
- L-Alanine <-> D-Alanine in the cytosol. L-Alanine racemase (EC 5.1.1.1), no gene assigned.

Synthesis and degradation of ketone bodies
- HMG-CoA <-> Acetyl-CoA + Acetoacetate in the cytosol. (S)-3-Hydroxy-3-methylglutaryl-CoA acetoacetate-lyase (EC 4.1.3.4), no gene assigned.
- Succinyl-CoA + Acetoacetate <-> Succinate + Acetoacetyl-CoA in the cytosol. Succinyl-CoA:3-oxo-acid CoA-transferase (EC 2.8.3.5), no gene assigned.

superpathway of chorismate metabolism
- H2O + GTP -> Formate + H+ + 7,8-Dihydroneopterin 3'-triphosphate in the cytosol. GTP 7,8-8,9-dihydrolase (EC 3.5.4.16), no gene assigned.

Lysine degradation
- L-Lysine + H+ -> CO2 + Cadaverine in the cytosol. L-Lysine carboxy-lyase (EC 4.1.1.18), no gene assigned.
- H2O + NAD + 4-Trimethylammoniobutanal -> NADH + 2 H+ + gamma-butyrobetaine in the cytosol. 4-Trimethylammoniobutanal:NAD+ 1-oxidoreductase (EC 1.2.1.3, 1.2.1.47), no gene assigned.

beta-Alanine metabolism
- L-Aspartate + H+ -> CO2 + beta-Alanine in the cytosol. L-Aspartate 1-carboxy-lyase (EC 4.1.1.11, 4.1.1.15), no gene assigned.
- H2O + NAD + 3-Aminopropanal -> NADH + 2 H+ + beta-Alanine in the cytosol. beta-Aminopropion aldehyde:NAD+ oxidoreductase (EC 1.2.1.3), no gene assigned.

S-methyl-5-thio-alpha-D-ribose 1-phosphate degradation II
- MTTL + O-Acetyl-L-homoserine -> Acetate + L-Methionine + H+ in the cytosol. O-Acetyl-L-homoserine acetate-lyase (adding methanethiol) (EC 2.5.1.49, 4.2.99.10), no gene assigned.

pentose phosphate pathway (oxidative branch) I
- NADP + D-glucose-6-phosphate <-> NADPH + H+ + 6-phospho-D-glucono-1-5-lactone in the cytosol. D-Glucose-6-phosphate:NADP+ 1-oxoreductase (EC 1.1.1.49), no gene assigned.

sorbitol biosynthesis II
- D-Glucose + D-Fructose -> Gluconolactone + Sorbitol in the cytosol. D-Glucose:D-fructose oxidoreductase (EC 1.1.99.28), no gene assigned.

beta-alanine biosynthesis II
- ATP + CoA + H+ + Propionate -> PPi + AMP + Propionyl-CoA in the cytosol. Propanoate:CoA ligase (AMP-forming) (EC 6.2.1.17, 6.2.1.1), no gene assigned.

glycerol degradation V
- Phosphoenolpyruvate + Glycerone -> Pyruvate + Glycerone-phosphate in the cytosol. Phosphoenolpyruvate:glycerone phosphotransferase (EC 2.7.1.121), no gene assigned.

Fatty acid elongation
- CoA + 3-Oxohexanoyl-CoA -> Acetyl-CoA + Butyryl-CoA in the cytosol. Acetyl-CoA:acetyl-CoA C-acetyltransferase (EC 2.3.1.9, 2.3.1.16), no gene assigned.
- NADPH + H+ + 3-Oxoacyl-CoA -> NADP + (R)-3-Hydroxyacyl-CoA in the cytosol. (3R)-3-Hydroxyacyl-CoA:NADP+ oxidoreductase (EC 1.1.1.36), no gene assigned.

superpathway of (Kdo)2-lipid A biosynthesis
- D-Arabinose5-phosphate <-> D-Ribulose5-phosphate in the cytosol. D-Arabinose-5-phosphate ketol-isomerase (EC 5.3.1.13), no gene assigned.

succinoglycan biosynthesis
- UDP-galactose + Undecaprenylphosphate <-> UMP + alpha-D-Galactosyl-diphosphoundecaprenol in the cytosol. UDP galactose:undecaprenyl-phosphate galactose phosphotransferase (EC 2.7.8.6), no gene assigned.

sedoheptulose bisphosphate bypass
- ATP + Sedoheptulose7-phosphate -> ADP + Sedoheptulose 1,7-bisphosphate in the cytosol. ATP:Sedoheptulose 7-phosphate 1-phosphotransferase (EC 2.7.1.11), no gene assigned.

C5-Branched dibasic acid metabolism
- H+ + cis-Aconitate -> CO2 + Itaconate in the cytosol. cis-Aconitate carboxy-lyase (EC 4.1.1.6), no gene assigned.
- Succinyl-CoA + Itaconate <-> Succinate + Itaconyl-CoA in the cytosol. Succinyl-CoA:citramalate CoA-transferase (EC 2.8.3.7), no gene assigned.

L-lysine biosynthesis I
- Pyruvate + L-Aspartate4-semialdehyde -> 2 H2O + H+ + Dihydrodipicolinate in the cytosol. L-Aspartate-4-semialdehyde hydro-lyase (adding pyruvate and (EC 4.2.1.52), no gene assigned.

superpathway of pentose and pentitol degradation
- D-Arabinonate -> H2O + 2-Dehydro-3-deoxy-D-xylonate in the cytosol. D-Arabinonate hydro-lyase (EC 4.2.1.5), no gene assigned.

Penicillin and cephalosporin biosynthesis
- H2O + Cephalosporin C -> Acetate + H+ + Deacetylcephalosporin C in the cytosol. Cephalosporin-C acetylhdrolase (EC 3.1.1.41), no gene assigned.
- H2O + Penam -> H+ + Penicilloic acid in the cytosol. Penicillin hydrolase (EC 3.5.2.6), no gene assigned.

superpathway of seleno-compound metabolism
- O-Acetyl-L-serine + Selenide <-> Acetate + H+ + Selenocysteine in the cytosol. O3-Acetyl-L-serine acetate-lyase (adding hydrogen sulfide) (EC 2.5.1.47), no gene assigned.

D-Arginine and D-ornithine metabolism
- H2O + NADP + 2,4-Diaminopentanoate <-> NADPH + NH3 + H+ + 2-Amino-4-oxopentanoate in the cytosol. D-threo-2,4-diaminopentanoate:NADP+ oxidoreductase(phosphorylating) (EC 1.2.1.12, 1.4.1.12), no gene assigned.

Lipopolysaccharide biosynthesis
- H2O + UDP-3-O-(beta-hydroxymyristoyl)-N-acetylglucosamine -> Acetate + UDP-3-O-(beta-hydroxymyristoyl)-D-glucosamine in the cytosol. UDP-3-O-acetylglucosamine deacetylase (EC 3.5.1.-), no gene assigned.
- UDP-2,3-bis(3-hydroxytetradecanoyl)glucosamine + Lipid X <-> UDP + Lipid A disaccharide in the cytosol. UDP-2,3-bis(3-hydroxytetradecanoyl)-beta-D-glucosamine:2,3-bis-(3- (EC 2.4.1.182), no gene assigned.

lactose degradation II
- H2O + 3-Ketolactose -> beta-D-Glucose + 3-Keto-beta-D-galactose in the cytosol. 3-Ketolactose galactohydrolase (EC 3.2.1.23), no gene assigned.

Selenocompound metabolism
- H2O + Selenocystathionine -> NH3 + Pyruvate + Selenohomocysteine in the cytosol. Selenocystathionine L-homocysteine-lyase (deaminating) (EC 4.4.1.8), no gene assigned.

Phenylpropanoid biosynthesis
- H2O + beta-D-Glucosyl-2-coumarinate -> D-Glucose + 2-Coumarinate in the cytosol. beta-D-Glucosyl-2-coumarinate glucohydrolase (EC 3.2.1.21), no gene assigned.

Polycyclic aromatic hydrocarbon degradation
- NAD + Phthalate-4,5-cis-dihydrodiol -> NADH + H+ + 4,5-Dihydroxyphthalate in the cytosol. cis-4,5-dihydroxycyclohexa-1(6),2-diene-1,2-dicarboxylate:NAD+ (EC 1.3.1.64), no gene assigned.

Styrene degradation
- H2O + Acrylamide -> NH3 + Acrylate in the cytosol. AMID5 (EC 3.5.1.4), no gene assigned.
- NH3 + PACT -> 2 H2O + H+ + Benzyl cyanide in the cytosol. phenylacetonitrile aminohydrolase (EC 3.5.5.1), no gene assigned.

Atrazine degradation
- Ethylamine + N-Isopropylammelide -> H2O + H+ + Hydroxyatrazine in the cytosol. 4-(Ethylamino)-2-hydroxy-6-(isopropylamino)-1,3,5-triazine (EC 3.5.99.3), no gene assigned.
- H2O + 2-Chloro-4-hydroxy-6-amino-1,3,5-triazine <-> H+ + Cl- + Ammelide in the cytosol. 4-(ethylamino)-2-hydroxy-6-(isopropylamino)-1,3,5-triazine (EC 3.5.99.3), no gene assigned.

Butirosin and neomycin biosynthesis
- NADH + FMN + H+ -> NAD + FMNH2 in the cytosol. FMNH2:NAD+ oxidoreductase (EC 1.5.1.29), no gene assigned.
- NADPH + FMN + H+ -> NADP + FMNH2 in the cytosol. FMNH2:NADP+ oxidoreductase (EC 1.5.1.29), no gene assigned.

Limonene and pinene degradation
- H2O + NAD + Perillaldehyde -> NADH + 2 H+ + Perillic acid in the cytosol. Aldehyde:NAD+ oxidoreductase (EC 1.2.1.3), no gene assigned.

Biosynthesis of ansamycins
- ribose-5-phosphate + Aminofructose 6-phosphate -> Sedoheptulose7-phosphate + Iminoerythrose 4-phosphate in the cytosol. sedoheptulose-7-phosphate:D-glyceraldehyde-3-phosphate (EC 2.2.1.1), no gene assigned.

Naphthalene degradation
- NADH + H+ + 1-Naphthaldehyde -> NAD + 1-Naphthalenemethanol in the cytosol. alcohol:NAD+ oxidoreductase (EC 1.1.1.1), no gene assigned.
- NADH + H+ + 2-Naphthaldehyde -> NAD + (2-Naphthyl)methanol in the cytosol. alcohol:NAD+ oxidoreductase (EC 1.1.1.1), no gene assigned.

adenosylcobalamin biosynthesis II (aerobic)
- S-Adenosyl-homocysteine + H+ + Precorrin 2 -> S-Adenosyl-L-methionine + Precorrin 1 in the cytosol. S-adenosyl-L-methionine:precorrin-1 C-methyltransferase (EC 2.1.1.107), no gene assigned.
- S-Adenosyl-homocysteine + H+ + Precorrin 1 -> S-Adenosyl-L-methionine + UroporphyrinogenIII in the cytosol. S-adenosyl-L-methionine:uroporphyrinogen-III C-methyltransferase (EC 2.1.1.107), no gene assigned.

oxalate degradation II
- Oxalate + Formyl-CoA <-> Formate + Oxalyl-CoA in the cytosol. formyl-CoA:oxalate CoA-transferase (EC 2.8.3.16), no gene assigned.

long-chain fatty acid activation
- ATP + CoA + H+ + Myristic acid -> PPi + AMP + Myristoyl-CoA in the cytosol. fatty-acid--CoA ligase (tetradecanoate) (EC 6.2.1.3), no gene assigned.

N-Glycan biosynthesis
- GDP-mannose + Dolichyl phosphate <-> GDP + Dolichyl phosphate D-mannose in the cytosol. GDPmannose:dolichyl-phosphate O-beta-D-mannosyltransferase (EC 2.4.1.83), no gene assigned.

Inositol phosphate metabolism
- ATP + 1-Phosphatidyl-myo-inositol -> ADP + Phosphatidylinositol 4-phosphate in the cytosol. ATP:1-Phosphatidyl-1D-myo-inositol 4-phosphotransferase (EC 2.7.1.67), no gene assigned.

Glycosphingolipid biosynthesis - ganglio series
- H2O + GM2 -> N-Acetyl-D-chondrosamine + GM3 in the cytosol. N-Acetyl-D-galactosaminyl-(N-acetylneuraminyl)-D-galactosyl-D- (EC 3.2.1.52), no gene assigned.

UREA CYCLE
- 2 ATP + NH3 + H2CO3 -> 2 ADP + Phosphate + H+ + Carbamoylphosphate in the cytosol. rxn07456 (EC 6.3.5.5), no gene assigned.

vancomycin resistance I
- H2O + Ala-Ala <-> 2 D-Alanine in the cytosol. D-Ala-D-Ala dipeptidase (EC 3.4.13.22, 3.4.17.14), no gene assigned.

Biosynthesis of unsaturated fatty acids
- NADPH + H+ + 3-Oxostearoyl-CoA -> NADP + 3-Hydroxystearoyl-CoA in the cytosol. rxn07573 (EC 1.1.1.-), no gene assigned.

Tropane, piperidine and pyridine alkaloid biosynthesis
- PLCT + (E)-Cinnamoyl-CoA <-> (E)-Cinnamate + (R)-Phenyllactyl-CoA in the cytosol. (E)-cinnamoyl-CoA:(R)-phenyllactate CoA-transferase (EC 2.8.3.17), no gene assigned.

enterobacterial common antigen biosynthesis
- UDP-N-acetylglucosamine + Undecaprenylphosphate <-> UMP + Undecaprenyl diphospho N-acetyl-glucosamine in the cytosol. UDP-N-acetylglucosamine:undecaprenylphosphate N-acetylglucosamine -1-phosphate transferase (EC 2.7.8.33), no gene assigned.

superpathway of cytosolic glycolysis (plants), pyruvate dehydrogenase and TCA cycle
- NAD + CoA + 2-Oxoglutarate -> NADH + CO2 + Succinyl-CoA in the cytosol. 2-Oxogluterate dehydrogenase (EC 1.2.4.2, 1.8.1.4, 2.3.1.61), no gene assigned.

superpathway of fatty acid biosynthesis II (plant)
- NADH + H+ + (2E)-Hexadecenoyl-[acp] -> NAD + Palmitoyl-ACP in the cytosol. enoyl-[acyl-carrier-protein] reductase (NADH) (n-C16:0) (EC 1.3.1.9), no gene assigned.

superpathway of branched chain amino acid biosynthesis
- NADPH + H+ + 2-Aceto-2-hydroxybutanoate -> NADP + 2,3-Dihydroxy-3-methylvalerate in the cytosol. ketol-acid reductoisomerase (2-Acetolactate) (EC 1.1.1.86), no gene assigned.

spermine and spermidine degradation I
- Acetyl-CoA + Spermidine -> CoA + H+ + N1-Acetylspermidine in the cytosol. Spermidine acetyltransferase (EC 2.3.1.57), no gene assigned.

superpathway of phospholipid biosynthesis I (bacteria)
- Glycerol-3-phosphate + strcoa -> CoA + 1-octadecanoyl-sn-glycerol 3-phosphate in the cytosol. stearoyl-glycerol-3-phosphate O-acyltransferase (EC 2.3.1.15), no gene assigned.

Flavone and flavonol biosynthesis
- H2O + Luteolin 7-O-[beta-D-glucuronosyl-(1->2)-beta-D-glucuronide]-4'-O-beta-D- glucuronide -> Glucuronate + Luteolin 7-O-beta-D-diglucuronide in the cytosol. beta-D-glucuronoside glucuronosohydrolase (EC 3.2.1.31), no gene assigned.

1,5-anhydrofructose degradation
- NADPH + H+ + 1,5-Anhydro-D-fructose -> NADP + 1,5-Anhydro-D-mannitol in the cytosol. 1,5-anhydro-D-mannitol:NADP+ oxidoreductase (EC 1.1.1.292), no gene assigned.

sulfide oxidation III (persulfide dioxygenase)
- H2O + O2 + S-Sulfanylglutathione -> GSH + Sulfite in the cytosol. S-sulfanylglutathione:oxygen oxidoreductase (EC 1.13.11.18), no gene assigned.

ketogluconate metabolism
- NADP + L-Sorbosonate <-> NADPH + H+ + 2,5-diketo-D-gluconate in the cytosol. 2-dehydro-L-idonate:NADP+ 5-oxidoreductase (EC 1.1.1.274), no gene assigned.

ATP biosynthesis
- ADP [cytosol] + Phosphate [cytosol] + 4 H+ [extracellularC] -> H2O [cytosol] + ATP [cytosol] + 3 H+ [cytosol]. ATP synthase (four protons for one ATP) (periplasm) (EC 3.6.3.14, 7.1.2.2), no gene assigned.

L-leucine degradation I
- ADP + Phosphate + Isovaleryl-CoA -> ATP + CoA + Isovaleric acid in the cytosol. 4-Methyl-2-oxopentanoate:NAD+ oxidoreductase (EC 1.2.1.25), no gene assigned.